Organism: Mangrovibacillus cuniculi R1DC41, genome GCF_015482585.1 (Bacilli); 23 of 26 orthologous groups of one pathway present.

- AlaS, Alanyl-tRNA synthetase (COG0013; EC 6.1.1.7): G8O30_RS08480 (WP_239671662.1, 878 aa), G8O30_RS15735 (WP_239672951.1, 396 aa)
  tRNA(Ala) + L-alanine + ATP = L-alanyl-tRNA(Ala) + AMP + diphosphate
- AsnS, Aspartyl/asparaginyl-tRNA synthetase (COG0017; EC 6.1.1.22): G8O30_RS06700 (WP_239674200.1, 430 aa)
  tRNA(Asn) + L-asparagine + ATP = L-asparaginyl-tRNA(Asn) + AMP + diphosphate + H(+)
- ArgS, Arginyl-tRNA synthetase (COG0018; EC 6.1.1.19): G8O30_RS02380 (WP_239673402.1, 559 aa), G8O30_RS12700 (WP_239672427.1, 556 aa)
  tRNA(Arg) + L-arginine + ATP = L-arginyl-tRNA(Arg) + AMP + diphosphate
- AspS, Aspartyl-tRNA synthetase (COG0173; EC 6.1.1.12): G8O30_RS08565 (WP_239671677.1, 594 aa)
  tRNA(Asp) + L-aspartate + ATP = L-aspartyl-tRNA(Asp) + AMP + diphosphate
- CysS, Cysteinyl-tRNA synthetase (COG0215; EC 6.1.1.16): G8O30_RS14275 (WP_239672698.1, 466 aa)
  tRNA(Cys) + L-cysteine + ATP = L-cysteinyl-tRNA(Cys) + AMP + diphosphate
- GatA, Asp-tRNAAsn/Glu-tRNAGln amidotransferase A subunit or related amidase (COG0154; EC 6.3.5.7): G8O30_RS00195 (WP_239673005.1, 485 aa)
  L-glutamyl-tRNA(Gln) + L-glutamine + ATP + H2O = L-glutaminyl-tRNA(Gln) + L-glutamate + ADP + phosphate + H(+)
- GatB, Asp-tRNAAsn/Glu-tRNAGln amidotransferase B subunit (COG0064): G8O30_RS00200 (WP_239673006.1, 476 aa)
- GatC, Asp-tRNAAsn/Glu-tRNAGln amidotransferase C subunit (COG0721): G8O30_RS00190 (WP_239673004.1, 96 aa)
- GlyS, Glycyl-tRNA synthetase beta subunit (COG0751; EC 6.1.1.14): G8O30_RS08065 (WP_239671583.1, 690 aa)
  tRNA(Gly) + glycine + ATP = glycyl-tRNA(Gly) + AMP + diphosphate
- GlyQ, Glycyl-tRNA synthetase alpha subunit (COG0752; EC 6.1.1.14): G8O30_RS08070 (WP_239671584.1, 296 aa)
  tRNA(Gly) + glycine + ATP = glycyl-tRNA(Gly) + AMP + diphosphate
- HisS, Histidyl-tRNA synthetase (COG0124; EC 6.1.1.21): G8O30_RS08570 (WP_239671678.1, 419 aa)
  tRNA(His) + L-histidine + ATP = L-histidyl-tRNA(His) + AMP + diphosphate + H(+)
- IleS, Isoleucyl-tRNA synthetase (COG0060; EC 6.1.1.5): G8O30_RS04525 (WP_239673799.1, 927 aa)
  tRNA(Ile) + L-isoleucine + ATP = L-isoleucyl-tRNA(Ile) + AMP + diphosphate
- LeuS, Leucyl-tRNA synthetase (COG0495; EC 6.1.1.4): G8O30_RS10055 (WP_239671954.1, 804 aa)
  tRNA(Leu) + L-leucine + ATP = L-leucyl-tRNA(Leu) + AMP + diphosphate
- LysU, Lysyl-tRNA synthetase (class II) (COG1190; EC 6.1.1.6): G8O30_RS14130 (WP_239672686.1, 498 aa)
  tRNA(Lys) + L-lysine + ATP = L-lysyl-tRNA(Lys) + AMP + diphosphate
- MetG, Methionyl-tRNA synthetase (COG0143; EC 6.1.1.10): G8O30_RS13905 (WP_239672645.1, 663 aa)
  tRNA(Met) + L-methionine + ATP = L-methionyl-tRNA(Met) + AMP + diphosphate
- PheS, Phenylalanyl-tRNA synthetase alpha subunit (COG0016; EC 6.1.1.20): G8O30_RS09450 (WP_239674532.1, 345 aa)
  tRNA(Phe) + L-phenylalanine + ATP = L-phenylalanyl-tRNA(Phe) + AMP + diphosphate + H(+)
- PheT, Phenylalanyl-tRNA synthetase beta subunit (COG0072; EC 6.1.1.20): G8O30_RS09445 (WP_239671841.1, 805 aa)
  tRNA(Phe) + L-phenylalanine + ATP = L-phenylalanyl-tRNA(Phe) + AMP + diphosphate + H(+)
- ProS, Prolyl-tRNA synthetase (COG0442; EC 6.1.1.15): G8O30_RS05075 (WP_239673903.1, 566 aa)
  tRNA(Pro) + L-proline + ATP = L-prolyl-tRNA(Pro) + AMP + diphosphate
- SerS, Seryl-tRNA synthetase (COG0172; EC 6.1.1.11): G8O30_RS13770 (WP_239672626.1, 427 aa)
  (1) tRNA(Ser) + L-serine + ATP = L-seryl-tRNA(Ser) + AMP + diphosphate + H(+). (2) tRNA(Sec) + L-serine + ATP = L-seryl-tRNA(Sec) + AMP + diphosphate + H(+)
- TrpS, Tryptophanyl-tRNA synthetase (COG0180; EC 6.1.1.2): G8O30_RS03415 (WP_239674481.1, 328 aa)
  tRNA(Trp) + L-tryptophan + ATP = L-tryptophyl-tRNA(Trp) + AMP + diphosphate + H(+)
- TyrS, Tyrosyl-tRNA synthetase (COG0162; EC 6.1.1.1): G8O30_RS09845 (WP_239671915.1, 419 aa), G8O30_RS13290 (WP_239672540.1, 404 aa)
  tRNA(Tyr) + L-tyrosine + ATP = L-tyrosyl-tRNA(Tyr) + AMP + diphosphate + H(+)
- ThrS, Threonyl-tRNA synthetase (COG0441; EC 6.1.1.3): G8O30_RS09505 (WP_239671850.1, 644 aa)
  tRNA(Thr) + L-threonine + ATP = L-threonyl-tRNA(Thr) + AMP + diphosphate + H(+)
- ValS, Valyl-tRNA synthetase (COG0525; EC 6.1.1.9): G8O30_RS08885 (WP_239671738.1, 881 aa)
  tRNA(Val) + L-valine + ATP = L-valyl-tRNA(Val) + AMP + diphosphate
Not found in this genome: GRS1 (COG0423), LysS (COG1384), SepRS (COG2024)

Pathway or system: Aminoacyl-tRNA synthetases.
